Organism: Fragaria vesca
Source: MapMan bin assignment (PLAZA 5.0)

Genes assigned to this bin (2):
- FvH4_6g18910
- FvH4_2g12760

MapMan bin: Cell cycle organisation > DNA replication > elongation > single-stranded-DNA binding RPA complex > component RPA3
Identifier: 13.2.3.5.3
Parent bin: Cell cycle organisation > DNA replication > elongation > single-stranded-DNA binding RPA complex
